One subsystem of Gut microbiome atlas model msp_1004, a genome-scale metabolic model of unclassified Clostridiales 2 (metagenomic species pangenome msp_1004): 7 reactions.
The model file names no subsystems; reactions are grouped by the subsystem or pathway that their identifiers have in BiGG, VMH, KEGG or MetaCyc, so a group may be only a fragment of its pathway.

reaction | equation | compartment | EC | gene rule | PMID
Pyruvaldehyde:NAD+ oxidoreductase | H2O + NAD + 2-Oxopropanal => NADH + Pyruvate + 2 H+ | cytosol | 1.2.1.22, 1.2.1.23 | - | -
Acetyl-CoA:formate C-acetyltransferase | CoA + Pyruvate => Acetyl-CoA + Formate | cytosol | 2.3.1.54 | - | -
(R)-Lactate:NAD+ oxidoreductase | NADH + Pyruvate + H+ => NAD + D-Lactate | cytosol | 1.1.1.28 | - | -
ATP:pyruvate,orthophosphate phosphotransferase | PPi + AMP + Phosphoenolpyruvate => ATP + Phosphate + Pyruvate + H+ | cytosol | 2.7.9.1 | - | -
(S)-lactaldehyde:NAD+ oxidoreductase | H2O + NAD + L-Lactaldehyde => NADH + 2 H+ + L-Lactate | cytosol | 1.2.1.21, 1.2.1.22 | - | -
S-(2-Hydroxyacyl)glutathione hydrolase | H2O + (R)-S-Lactoylglutathione => GSH + H+ + D-Lactate | cytosol | 3.1.2.6 | - | -
NTP:pyruvate O2-phosphotransferase | Phosphoenolpyruvate + NDP => Pyruvate + NTP | cytosol | 2.7.1.40 | - | -

Subsystem: Pyruvate metabolism